Toluene degradation in Acinetobacter haemolyticus ATCC 19194
Subsystem of AGORA2 Acinetobacter haemolyticus ATCC 19194, a genome-scale metabolic model of Acinetobacter haemolyticus ATCC 19194, version 2.01. It holds 4 reactions and 6 genes.

1. (3S)-3-Hydroxyacyl-CoA:NAD+ oxidoreductase
   (Hydroxymethylphenyl)succinyl-CoA + NAD+ <-> Benzoylsuccinyl-CoA + H+ + NADH  (cytosol)
   Genes: WP_004640697.1 or HMPREF0015_RS02575 or HMPREF0015_RS07135 or HMPREF0015_RS13115

2. 3-Methylbenzaldehyde: NADP+ Oxidoreductase
   3-Methylbenzaldehyde + H2O + NADP+ <-> 2 H+ + m-toluate + NADPH  (cytosol)
   Genes: WP_004638522.1

3. benzaldehyde:NADP+ oxidoreductase
   Benzaldehyde + H2O + NADP+ <-> benzoate + 2 H+ + NADPH  (cytosol)
   Genes: WP_004638522.1

4. 4-Carboxymethyl-4-methylbut-2-en-1,4-olide methylmutase
   4-Methylmuconolactone <-> 3-Methylmuconolactone  (cytosol)
   Genes: purE